EMBL GEMs Tateyamaria omphalii DOK1 4: Folate Metabolism
Organism: Tateyamaria omphalii DOK1 4
13 reactions and 11 genes.
The model file names no subsystems; reactions are grouped by the subsystem or pathway that their identifiers have in BiGG, VMH, KEGG or MetaCyc, so a group may be only a fragment of its pathway.

- Glycolaldehyde + H2O + NAD+ -> Glycolate + 2 H+ + NADH in the cytosol. Glycolaldehyde dehydrogenase (EC 1.2.1.21), encoded by WP_076630676.1.
- ATP + 2 Amino 4 hydroxy 6 hydroxymethyl 7 8 dihydropteridine -> AMP + H+ + 2 Amino 4 hydroxy 6 hydroxymethyl 7 8 dihydropteridine diphosphate in the cytosol. 2-amino-4-hydroxy-6-hydroxymethyldihydropteridine diphosphokinase, encoded by WP_083957711.1.
- 4-Aminobenzoate + 2 Amino 4 hydroxy 6 hydroxymethyl 7 8 dihydropteridine diphosphate -> Dihydropteroate + Diphosphate in the cytosol. Dihydropteroate synthase (EC 2.5.1.15), encoded by WP_076626975.1 or WP_083957711.1.
- 5,10-Methylenetetrahydrofolate + NADP+ <-> 5,10-Methenyltetrahydrofolate + NADPH in the cytosol. Methylenetetrahydrofolate dehydrogenase (NADP) (EC 1.5.1.5), encoded by WP_076628127.1.
- H2O + 5,10-Methenyltetrahydrofolate <-> 10-Formyltetrahydrofolate + H+ in the cytosol. Methenyltetrahydrofolate cyclohydrolase (EC 3.5.4.9), encoded by WP_076628127.1 or WP_076628131.1.
- H2O + 5,10-Methenyltetrahydrofolate -> 5-Formyltetrahydrofolate + H+ in the cytosol. Tetrahydrofolate aminomethyltransferase (EC 2.1.2.10), encoded by WP_076626646.1.
- 5-Formyltetrahydrofolate + H+ -> H2O + 5,10-Methenyltetrahydrofolate in the cytosol. Aminomethyltransferase (EC 2.1.2.10), encoded by WP_076626816.1 or WP_076628776.1 or WP_076629779.1.
- 5-Formyltetrahydrofolate + ATP -> ADP + 5,10-Methenyltetrahydrofolate + Phosphate in the cytosol. 5 formethyltetrahydrofolate cyclo ligase (EC 6.3.3.2), encoded by WP_076626816.1.
- 5-Formyltetrahydrofolate + L-Glutamate + H+ -> 5,6,7,8-Tetrahydrofolate + N-Formyl-L-glutamate in the cytosol. 5-Formyltetrahydrofolate (EC 2.1.2.5), no gene assigned.
- ATP + Formate + 5,6,7,8-Tetrahydrofolate -> 10-Formyltetrahydrofolate + ADP + Phosphate in the cytosol. Formate-tetrahydrofolate ligase (EC 6.3.4.3), encoded by WP_076628131.1.
- 5,10-Methylenetetrahydrofolate + NAD+ -> 5,10-Methenyltetrahydrofolate + NADH in the cytosol. Methylenetetrahydrofolate dehydrogenase  NAD (EC 1.5.1.15), encoded by WP_076628452.1.
- 2 H+ + 5,10-Methylenetetrahydrofolate + NADH -> 5-Methyltetrahydrofolate + NAD+ in the cytosol. 5,10-methylenetetrahydrofolate reductase (NADH) (EC 1.5.1.20), encoded by WP_076627854.1.
- H+ + 5,10-Methylenetetrahydrofolate + NADH -> 5-Methyltetrahydrofolate + NAD+ in the cytosol. 5,10-methylenetetrahydrofolate reductase (NADH) (EC 1.5.1.20), encoded by WP_076627854.1.

Genes: WP_076626975.1, WP_083957711.1, WP_076626816.1, WP_076628776.1, WP_076629779.1, WP_076628131.1, WP_076630676.1, WP_076628127.1, WP_076628452.1, WP_076627854.1, WP_076626646.1